L-valine degradation in Serilophus lunatus

Class: Amino-acid degradation. Proteins placed by automatic annotation (unreviewed entries).

Member: 3-hydroxyisobutyryl-CoA hydrolase (EC 3.1.2.4). Genes: Hibch (SERLUN_R00281, A0A7L1DG68)
  3-hydroxy-2-methylpropanoyl-CoA + H2O = 3-hydroxy-2-methylpropanoate + CoA + H(+) [RHEA:20888]
